CMP-3-deoxy-D-manno-octulosonate biosynthesis in Acidithiobacillus caldus SM-1

Class: Nucleotide-sugar biosynthesis. Proteins placed by automatic annotation (unreviewed entries).

Sub-pathway: CMP-3-deoxy-D-manno-octulosonate from 3-deoxy-D-manno-octulosonate and CTP
Step 1 of 1: 3-deoxy-manno-octulosonate cytidylyltransferase (EC 2.7.7.38). Genes: kdsB (Atc_0326, F9ZPD5)
  3-deoxy-alpha-D-manno-oct-2-ulosonate + CTP = CMP-3-deoxy-beta-D-manno-octulosonate + diphosphate [RHEA:23448]
